Foxk2
Organism: Rattus norvegicus (translated from human by orthology)
Identifier: B5DF43

Regulation collected from pathway and interaction resources:
- Phosphorylation at Ser253 by Mtor [PhosphoSite]
- Phosphorylation at Ser283 by Cdk1 [HPRD, PhosphoSite, SIGNOR, phosphoELM; PMID 20810654]; Cdk2 [HPRD, PhosphoSite, SIGNOR, phosphoELM; PMID 20810654]